L-serine biosynthesis in Thiobaca trueperi

Class: Amino-acid biosynthesis. Proteins placed by automatic annotation (unreviewed entries).

Sub-pathway: L-serine from 3-phospho-D-glycerate
Step 2 of 3: phosphoserine transaminase (EC 2.6.1.52). Genes: serC (EDC35_109126, A0A4R3MSA2), serC (EDC35_107136, A0A4R3MTN6)
  O-phospho-L-serine + 2-oxoglutarate = 3-phosphooxypyruvate + L-glutamate [RHEA:14329]
  4-(phosphooxy)-L-threonine + 2-oxoglutarate = (R)-3-hydroxy-2-oxo-4-phosphooxybutanoate + L-glutamate [RHEA:16573]
Step 3 of 3: phosphoserine phosphatase (EC 3.1.3.3). Genes: EDC35_102406 (A0A4R3N841)
  O-phospho-D-serine + H2O = D-serine + phosphate [RHEA:24873]
  O-phospho-L-serine + H2O = L-serine + phosphate [RHEA:21208]
